Heparin biosynthesis in Paramormyrops kingsleyae

Class: Glycan metabolism. Proteins placed by automatic annotation (unreviewed entries).

Member: heparosan-N-sulfate-glucuronate 5-epimerase (EC 5.1.3.17). Genes: ENSPKIG00000016806.1 (A0A3B3TB05)
  [heparosan-N-sulfate](n) = [heparan-N-sulfate](n) [RHEA:20197]
Member: [heparan sulfate]-glucosamine N-sulfotransferase (EC 2.8.2.8). Genes: ENSPKIG00000019367.1 (A0A3B3Q647), ENSPKIG00000010372.1 (A0A3B3SE36)
  alpha-D-glucosaminyl-[heparan sulfate](n) + 3'-phosphoadenylyl sulfate = N-sulfo-alpha-D-glucosaminyl-[heparan sulfate](n) + adenosine 3',5'-bisphosphate + 2 H(+) [RHEA:21980]
Other members. Genes: ENSPKIG00000021707.1 (A0A3B3QG68), ENSPKIG00000017220.1 (A0A3B3TA90)
